Valine, leucine, and isoleucine metabolism in Moraxella oblonga NBRC 102422
Subsystem of EMBL GEMs Moraxella oblonga NBRC 102422, a genome-scale metabolic model of Moraxella oblonga NBRC 102422. It holds 16 reactions and 13 genes.
The model file names no subsystems; reactions are grouped by the subsystem or pathway that their identifiers have in BiGG, VMH, KEGG or MetaCyc, so a group may be only a fragment of its pathway.

reaction | equation | compartment | EC | gene rule | PMID
Dihydroxy-acid dehydratase (2,3-dihydroxy-3-methylbutanoate) | (R)-2,3-Dihydroxy-3-methylbutanoate → 3-Methyl-2-oxobutanoate + H2O | cytosol | 4.2.1.9 | WP_066799926.1 | -
2-isopropylmalate synthase | 3-Methyl-2-oxobutanoate + Acetyl-CoA + H2O → 3-Carboxy-3-hydroxy-4-methylpentanoate + CoA + H+ | cytosol | 2.3.3.13 | WP_066801629.1 | -
2-isopropylmalate hydratase | 2-Isopropylmaleate + H2O ⇌ 3-Carboxy-3-hydroxy-4-methylpentanoate | cytosol | 4.2.1.33 | WP_066800690.1 and WP_066800698.1 | -
Valine transaminase | 2-Oxoglutarate + L-Valine ⇌ 3-Methyl-2-oxobutanoate + L-Glutamate | cytosol | 2.6.1.6 | WP_066800027.1 | -
Valine-pyruvate aminotransferase | 3-Methyl-2-oxobutanoate + L-Alanine → Pyruvate + L-Valine | cytosol | 2.6.1.66 | WP_066802739.1 | -
2-aceto-2-hydroxybutanoate synthase | 2-Oxobutanoate + H+ + Pyruvate → (S)-2-Aceto-2-hydroxybutanoate + CO2 | cytosol | 2.2.1.6 | WP_066805133.1 and WP_066805135.1 | -
Ketol-acid reductoisomerase (2-Acetolactate) | (S)-2-Aceto-2-hydroxybutanoate + H+ + NADPH ⇌ (R)-2,3-Dihydroxy-3-methylpentanoate + NADP+ | cytosol | 1.1.1.86 | WP_066805123.1 | -
Dihydroxy-acid dehydratase (2,3-dihydroxy-3-methylpentanoate) | (R)-2,3-Dihydroxy-3-methylpentanoate → (S)-3-Methyl-2-oxopentanoate + H2O | cytosol | 4.2.1.9 | WP_066799926.1 | -
Isoleucine transaminase | 2-Oxoglutarate + L-Isoleucine ⇌ (S)-3-Methyl-2-oxopentanoate + L-Glutamate | cytosol | 2.6.1.42 | WP_066800027.1 | -
Leucine transaminase (irreversible) | 4-Methyl-2-oxopentanoate + L-Glutamate → 2-Oxoglutarate + L-Leucine | cytosol | 2.6.1.67 | WP_066800027.1 or WP_066803749.1 | -
Acetolactate synthase | H+ + 2 Pyruvate → (S)-2-Acetolactate + CO2 | cytosol | 2.2.1.6 | WP_066805133.1 and WP_066805135.1 | -
Ketol-acid reductoisomerase (2,3-dihydroxy-3-methylbutanoate) | (R)-2,3-Dihydroxy-3-methylbutanoate + NADP+ ⇌ (S)-2-Acetolactate + H+ + NADPH | cytosol | 1.1.1.86 | WP_066805123.1 | -
3-isopropylmalate dehydrogenase | 3-Carboxy-2-hydroxy-4-methylpentanoate + NAD+ → 3-Carboxy-4-methyl-2-oxopentanoate + H+ + NADH | cytosol | 1.1.1.85 | WP_066800711.1 | -
2-Oxo-4-methyl-3-carboxypentanoate decarboxylation | 3-Carboxy-4-methyl-2-oxopentanoate + H+ → 4-Methyl-2-oxopentanoate + CO2 | cytosol | 1.1.1.85 | none (spontaneous) | -
3-isopropylmalate dehydratase | 3-Carboxy-2-hydroxy-4-methylpentanoate ⇌ 2-Isopropylmaleate + H2O | cytosol | 4.2.1.33 | WP_066800690.1 and WP_066800698.1 | -
L-threonine deaminase | L-Threonine → 2-Oxobutanoate + Ammonium | cytosol | 4.3.1.19 | WP_066800394.1 or WP_066802397.1 | -

Genes: WP_066805133.1, WP_066805135.1, WP_066799926.1, WP_066800027.1, WP_066800711.1, WP_066800690.1, WP_066800698.1, WP_066801629.1, WP_066805123.1, WP_066803749.1, WP_066800394.1, WP_066802397.1, WP_066802739.1